Organism: Dinoroseobacter shibae DFL 12 = DSM 16493. Proteins placed by automatic annotation (unreviewed entries).

Sub-pathway: L-glutamate from L-proline
Step 2 of 2: L-glutamate gamma-semialdehyde dehydrogenase (EC 1.2.1.88); proline dehydrogenase (EC 1.5.5.2). Genes: putA (Dshi_2311, A8LRL6)
  L-glutamate 5-semialdehyde + NAD(+) + H2O = L-glutamate + NADH + 2 H(+) [RHEA:30235]
  L-proline + a quinone = (S)-1-pyrroline-5-carboxylate + a quinol + H(+) [RHEA:23784]

Pathway: L-proline degradation into L-glutamate (amino-acid degradation) in Dinoroseobacter shibae DFL 12 = DSM 16493.
